Malonyl-CoA biosynthesis in Helicobacter didelphidarum

Class: Lipid metabolism. Proteins placed by automatic annotation (unreviewed entries).

Sub-pathway: malonyl-CoA from acetyl-CoA
Step 1 of 1: biotin carboxylase (EC 6.3.4.14). Genes: CQA53_04415 (A0A3D8IMP7)
  N(6)-biotinyl-L-lysyl-[protein] + hydrogencarbonate + ATP = N(6)-carboxybiotinyl-L-lysyl-[protein] + ADP + phosphate + H(+) [RHEA:13501]
Step 1 of 1: acetyl-CoA carboxytransferase (EC 2.1.3.15). Genes: accD (CQA53_07280, A0A3D8II71), accA (CQA53_02720, A0A3D8INL5)
  N(6)-carboxybiotinyl-L-lysyl-[protein] + acetyl-CoA = N(6)-biotinyl-L-lysyl-[protein] + malonyl-CoA [RHEA:54728]
